Nitrogen metabolism in Meira miltonrushii

Class: Energy metabolism. Proteins placed by automatic annotation (unreviewed entries).

Member: glutamate synthase (NADH) (EC 1.4.1.14). Genes: FA14DRAFT_188251 (A0A316VMD0)
  2 L-glutamate + NAD(+) = L-glutamine + 2-oxoglutarate + NADH + H(+) [RHEA:13753]
